Ribosome 50S subunit in Litorilituus sediminis JCM 17549

Genome GCF_004295665.1 (Gammaproteobacteria); 33 of 33 orthologous groups present.

- RplA, Ribosomal protein L1 (COG0081): EMK97_RS09845 (WP_130601712.1, 231 aa)
- RplB, Ribosomal protein L2 (COG0090): EMK97_RS08850 (WP_130601356.1, 274 aa)
- RplC, Ribosomal protein L3 (COG0087): EMK97_RS08865 (WP_130601362.1, 212 aa)
- RplD, Ribosomal protein L4 (COG0088): EMK97_RS08860 (WP_130601360.1, 201 aa)
- RplE, Ribosomal protein L5 (COG0094): EMK97_RS13920 (WP_130603172.1, 181 aa)
- RplF, Ribosomal protein L6P/L9E (COG0097): EMK97_RS13935 (WP_130603178.1, 177 aa)
- RplI, Ribosomal protein L9 (COG0359): EMK97_RS13120 (WP_130602888.1, 150 aa)
- RplJ, Ribosomal protein L10 (COG0244): EMK97_RS09840 (WP_130601710.1, 164 aa)
- RplK, Ribosomal protein L11 (COG0080): EMK97_RS09850 (WP_130601714.1, 142 aa)
- RplL, Ribosomal protein L7/L12 (COG0222): EMK97_RS09835 (WP_130601708.1, 122 aa)
- RplM, Ribosomal protein L13 (COG0102): EMK97_RS14255 (WP_130603296.1, 142 aa)
- RplN, Ribosomal protein L14 (COG0093): EMK97_RS13910 (WP_130603168.1, 122 aa)
- RplO, Ribosomal protein L15 (COG0200): EMK97_RS13955 (WP_130603186.1, 144 aa)
- RplP, Ribosomal protein L16/L10AE (COG0197): EMK97_RS08830 (WP_130601350.1, 137 aa)
- RplQ, Ribosomal protein L17 (COG0203): EMK97_RS13990 (WP_130603196.1, 135 aa)
- RplR, Ribosomal protein L18 (COG0256): EMK97_RS13940 (WP_130603180.1, 117 aa)
- RplS, Ribosomal protein L19 (COG0335): EMK97_RS16090 (WP_130603808.1, 117 aa)
- RplT, Ribosomal protein L20 (COG0292): EMK97_RS00890 (WP_118959002.1, 119 aa)
- RplU, Ribosomal protein L21 (COG0261): EMK97_RS15155 (WP_130603612.1, 103 aa)
- RplV, Ribosomal protein L22 (COG0091): EMK97_RS08840 (WP_130601354.1, 110 aa)
- RplW, Ribosomal protein L23 (COG0089): EMK97_RS08855 (WP_130601358.1, 100 aa)
- RplX, Ribosomal protein L24 (COG0198): EMK97_RS13915 (WP_130603170.1, 104 aa)
- RplY, Ribosomal protein L25 (general stress protein Ctc) (COG1825): EMK97_RS18465 (WP_130604231.1, 205 aa)
- RpmA, Ribosomal protein L27 (COG0211): EMK97_RS15160 (WP_130603614.1, 85 aa)
- RpmB, Ribosomal protein L28 (COG0227): EMK97_RS12150 (WP_084692866.1, 78 aa)
- RpmC, Ribosomal protein L29 (COG0255): EMK97_RS08825 (WP_130601348.1, 63 aa)
- RpmD, Ribosomal protein L30/L7E (COG1841): EMK97_RS13950 (WP_130603184.1, 59 aa)
- RpmE, Ribosomal protein L31 (COG0254): EMK97_RS13565 (WP_130604488.1, 70 aa)
- RpmF, Ribosomal protein L32 (COG0333): EMK97_RS01635 (WP_116000475.1, 56 aa)
- RpmG, Ribosomal protein L33 (COG0267): EMK97_RS12155 (WP_044834320.1, 51 aa)
- RpmH, Ribosomal protein L34 (COG0230): EMK97_RS11535 (WP_118959841.1, 44 aa)
- RpmI, Ribosomal protein L35 (COG0291): EMK97_RS00885 (WP_077284678.1, 64 aa)
- RpmJ, Ribosomal protein L36 (COG0257): EMK97_RS13965 (WP_130603190.1, 37 aa)
